Lipopolysaccharide biosynthesis in Proteus myxofaciens ATCC 19692

Class: Bacterial outer membrane biogenesis. Proteins placed by automatic annotation (unreviewed entries).

Member: 3-deoxy-manno-octulosonate-8-phosphatase (EC 3.1.3.45). Genes: M983_2167 (A0A198FMN4)
  3-deoxy-alpha-D-manno-2-octulosonate-8-phosphate + H2O = 3-deoxy-alpha-D-manno-oct-2-ulosonate + phosphate [RHEA:11500]
Member: 3-deoxy-8-phosphooctulonate synthase (EC 2.5.1.55). Genes: kdsA (M983_0199, A0A198GP67)
  D-arabinose 5-phosphate + phosphoenolpyruvate + H2O = 3-deoxy-alpha-D-manno-2-octulosonate-8-phosphate + phosphate [RHEA:14053]
Member: UDP-glucuronic acid oxidase (UDP-4-keto-hexauronic acid decarboxylating) (EC 1.1.1.305); UDP-4-amino-4-deoxy-L-arabinose formyltransferase (EC 2.1.2.13). Genes: arnA (M983_3077, A0A198FBI1)
  UDP-alpha-D-glucuronate + NAD(+) = UDP-beta-L-threo-pentopyranos-4-ulose + CO2 + NADH [RHEA:24702]
  UDP-4-amino-4-deoxy-beta-L-arabinose + (6R)-10-formyltetrahydrofolate = UDP-4-deoxy-4-formamido-beta-L-arabinose + (6S)-5,6,7,8-tetrahydrofolate + H(+) [RHEA:24706]
Member: UDP-4-amino-4-deoxy-L-arabinose aminotransferase (EC 2.6.1.87). Genes: arnB (M983_3075, A0A198FB61)
  UDP-4-amino-4-deoxy-beta-L-arabinose + 2-oxoglutarate = UDP-beta-L-threo-pentopyranos-4-ulose + L-glutamate [RHEA:24710]
Member: undecaprenyl-phosphate 4-deoxy-4-formamido-L-arabinose transferase (EC 2.4.2.53). Genes: arnC (M983_3076, A0A198FA13)
  UDP-4-deoxy-4-formamido-beta-L-arabinose + di-trans,octa-cis-undecaprenyl phosphate = 4-deoxy-4-formamido-alpha-L-arabinopyranosyl di-trans,octa-cis-undecaprenyl phosphate + UDP [RHEA:27722]
Member: 4-deoxy-4-formamido-L-arabinose-phosphoundecaprenol deformylase (EC 3.5.1.n3). Genes: arnD (M983_3078, A0A198F9T3)
  4-deoxy-4-formamido-alpha-L-arabinopyranosyl di-trans,octa-cis-undecaprenyl phosphate + H2O = 4-amino-4-deoxy-alpha-L-arabinopyranosyl di-trans,octa-cis-undecaprenyl phosphate + formate [RHEA:27734]
Member: Kdo2-lipid IVA acyltransferase (EC 2.3.1.241). Genes: lpxL (M983_2886, A0A198FDZ4), lpxL (M983_0527, A0A198GH56)
  an alpha-Kdo-(2->4)-alpha-Kdo-(2->6)-lipid IVA + a fatty acyl-[ACP] = an alpha-Kdo-(2->4)-alpha-Kdo-(2->6)-(acyl)-lipid IVA + holo-[ACP] [RHEA:69396]
Member: acyl-Kdo2-lipid IVA acyltransferase (EC 2.3.1.243). Genes: lpxM (M983_0167, A0A198GNA7)
  an alpha-Kdo-(2->4)-alpha-Kdo-(2->6)-(acyl)-lipid IVA + a fatty acyl-[ACP] = an alpha-Kdo-(2->4)-alpha-Kdo-(2->6)-lipid A + holo-[ACP] [RHEA:69400]
Member: Kdo2-lipid A phosphotransferase (EC 2.7.4.29). Genes: lpxT (M983_2911, A0A198FCK2)
  an alpha-Kdo-(2->4)-alpha-Kdo-(2->6)-lipid A + di-trans,octa-cis-undecaprenyl diphosphate = an alpha-D-Kdo-(2->4)-alpha-D-Kdo-(2->6)-lipid A 1-diphosphate + di-trans,octa-cis-undecaprenyl phosphate [RHEA:74291]
Other members. Genes: arnF (M983_3081, A0A198FA18), arnE (M983_3080, A0A198FB67)
